# Protein biosynthesis > organellar translation machinery > plastidial ribosome biogenesis > small ribosomal subunit proteome > component *(uS7c)

Organism: Solanum tuberosum
Source: MapMan bin assignment (Mercator4 v7, UniTato)

Genes assigned to this bin (3):
- Sotub01g015870
- Sotub08g009880
- PGSC0003DMG400038200

Identifier: 17.6.2.3.7
Parent bin: Protein biosynthesis > organellar translation machinery > plastidial ribosome biogenesis > small ribosomal subunit proteome
